phaeogem Aureococcus anophagefferens: NADPH repair (prokaryotes)
Organism: Aureococcus anophagefferens
4 reactions and 3 genes.

- NADPH + H2O => (R)-NADPHX in the cytosol. RXN-20456, no gene assigned.
- (R)-NADPHX => (S)-NADPHX in the cytosol. (6R)-6beta-hydroxy-1,4,5,6-tetrahydronicotinamide-adenine-dinucleotide-phosphate 6-epimerase, encoded by (EGB05122) or (EGB07386) or (EGB08402).
- (S)-NADPHX + ADP => NADPH + AMP + phosphate + H+ in the cytosol. (6S)-6beta-hydroxy-1,4,5,6-tetrahydronicotinamide-adenine-dinucleotide-phosphate hydro-lyase (ADP-hydrolysing; NADPH-forming), encoded by EGB07386.
- NADPH + H2O => (S)-NADPHX in the cytosol. RXN-20457, no gene assigned.

Genes: EGB07386, EGB05122, EGB08402